Pathway: Lysine biosynthesis - Oceaniferula spumae
KEGG pathway osu00300
Organism: Oceaniferula spumae (Prokaryotes > Bacteria > Verrucomicrobiota > Oceaniferula)
Projected from a reference pathway through KEGG orthologs, so not all of it need apply to this organism.
Class: Metabolism > Amino acid metabolism

[Lysine biosynthesis, DAP aminotransferase pathway, aspartate => lysine (module M00527, complete in this genome)]
(1) L-Aspartate => 4-Phospho-L-aspartate. ATP + L-Aspartate <=> ADP + 4-Phospho-L-aspartate (R00480, EC 2.7.2.4). Catalysed by aspartate kinase: NT6N_09830.
(2) 4-Phospho-L-aspartate => L-Aspartate 4-semialdehyde. L-Aspartate 4-semialdehyde + Orthophosphate + NADP+ <=> 4-Phospho-L-aspartate + NADPH + H+ (R02291, EC 1.2.1.11). Catalysed by aspartate-semialdehyde dehydrogenase: asd (NT6N_19800).
(3) L-Aspartate 4-semialdehyde => (2S,4S)-4-Hydroxy-2,3,4,5-tetrahydrodipicolinate. L-Aspartate 4-semialdehyde + Pyruvate <=> (2S,4S)-4-Hydroxy-2,3,4,5-tetrahydrodipicolinate + H2O (R10147, EC 4.3.3.7). Catalysed by 4-hydroxy-tetrahydrodipicolinate synthase: dapA (NT6N_35280).
(4) (2S,4S)-4-Hydroxy-2,3,4,5-tetrahydrodipicolinate => 2,3,4,5-Tetrahydrodipicolinate. 2,3,4,5-Tetrahydrodipicolinate + NAD+ + H2O <=> (2S,4S)-4-Hydroxy-2,3,4,5-tetrahydrodipicolinate + NADH + H+ (R04198, EC 1.17.1.8). Catalysed by 4-hydroxy-tetrahydrodipicolinate reductase: dapB (NT6N_35250). Alternatively: 2,3,4,5-Tetrahydrodipicolinate + NADP+ + H2O <=> (2S,4S)-4-Hydroxy-2,3,4,5-tetrahydrodipicolinate + NADPH + H+ (R04199, EC 1.17.1.8). Catalysed by 4-hydroxy-tetrahydrodipicolinate reductase: dapB.
(5) 2,3,4,5-Tetrahydrodipicolinate <=> LL-2,6-Diaminoheptanedioate. LL-2,6-Diaminoheptanedioate + 2-Oxoglutarate <=> 2,3,4,5-Tetrahydrodipicolinate + L-Glutamate + H2O (R07613, EC 2.6.1.83). Catalysed by LL-diaminopimelate aminotransferase: dapL (NT6N_23110).
(6) LL-2,6-Diaminoheptanedioate <=> meso-2,6-Diaminoheptanedioate (R02735, EC 5.1.1.7). Catalysed by diaminopimelate epimerase: dapF (NT6N_35290).
(7) meso-2,6-Diaminoheptanedioate => L-Lysine. meso-2,6-Diaminoheptanedioate <=> L-Lysine + CO2 (R00451, EC 4.1.1.20). Catalysed by diaminopimelate decarboxylase: lysA (NT6N_13170).

[Lysine biosynthesis, succinyl-DAP pathway, aspartate => lysine (module M00016, partly present)]
(1) L-Aspartate => 4-Phospho-L-aspartate. Reaction R00480 (NT6N_09830), as in step 1 of module M00527.
(2) 4-Phospho-L-aspartate => L-Aspartate 4-semialdehyde. Reaction R02291 (asd), as in step 2 of module M00527.
(3) L-Aspartate 4-semialdehyde => (2S,4S)-4-Hydroxy-2,3,4,5-tetrahydrodipicolinate. Reaction R10147 (dapA), as in step 3 of module M00527.
(4) (2S,4S)-4-Hydroxy-2,3,4,5-tetrahydrodipicolinate => 2,3,4,5-Tetrahydrodipicolinate. Reaction R04198 (dapB), as in step 4 of module M00527. Alternatively: Reaction R04199 (dapB), as in step 4 of module M00527.
(5) 2,3,4,5-Tetrahydrodipicolinate => N-Succinyl-2-L-amino-6-oxoheptanedioate. Reaction R04365. No gene is listed for this step.
(6) N-Succinyl-2-L-amino-6-oxoheptanedioate <=> N-Succinyl-LL-2,6-diaminoheptanedioate. N-Succinyl-LL-2,6-diaminoheptanedioate + 2-Oxoglutarate <=> N-Succinyl-2-L-amino-6-oxoheptanedioate + L-Glutamate (R04475, EC 2.6.1.17). Catalysed by acetylornithine/N-succinyldiaminopimelate aminotransferase: argD (NT6N_05520).
(7) N-Succinyl-LL-2,6-diaminoheptanedioate => LL-2,6-Diaminoheptanedioate. N-Succinyl-LL-2,6-diaminoheptanedioate + H2O <=> Succinate + LL-2,6-Diaminoheptanedioate (R02734, EC 3.5.1.18). Catalysed by succinyl-diaminopimelate desuccinylase: NT6N_34000.
(8) LL-2,6-Diaminoheptanedioate <=> meso-2,6-Diaminoheptanedioate. Reaction R02735 (dapF), as in step 6 of module M00527.
(9) meso-2,6-Diaminoheptanedioate => L-Lysine. Reaction R00451 (lysA), as in step 7 of module M00527.

[Further reactions]
- meso-2,6-Diaminoheptanedioate => UDP-N-acetylmuramoyl-L-alanyl-gamma-D-glutamyl-meso-2,6-diaminopimelate. ATP + UDP-N-acetylmuramoyl-L-alanyl-D-glutamate + meso-2,6-Diaminoheptanedioate <=> ADP + Orthophosphate + UDP-N-acetylmuramoyl-L-alanyl-gamma-D-glutamyl-meso-2,6-diaminopimelate (R02788, EC 6.3.2.13). Catalysed by UDP-N-acetylmuramoyl-L-alanyl-D-glutamate--2,6-diaminopimelate ligase: murE (NT6N_34600).
- UDP-N-acetylmuramoyl-L-alanyl-gamma-D-glutamyl-meso-2,6-diaminopimelate => UDP-N-acetylmuramoyl-L-alanyl-D-glutamyl-6-carboxy-L-lysyl-D-alanyl-D-alanine. ATP + UDP-N-acetylmuramoyl-L-alanyl-gamma-D-glutamyl-meso-2,6-diaminopimelate + D-Alanyl-D-alanine <=> ADP + Orthophosphate + UDP-N-acetylmuramoyl-L-alanyl-D-glutamyl-6-carboxy-L-lysyl-D-alanyl-D-alanine (R04617, EC 6.3.2.10). Catalysed by UDP-N-acetylmuramoyl-tripeptide--D-alanyl-D-alanine ligase: murF (NT6N_34610).
- L-Homoserine <=> L-Aspartate 4-semialdehyde. L-Homoserine + NAD+ <=> L-Aspartate 4-semialdehyde + NADH + H+ (R01773, EC 1.1.1.3). Catalysed by homoserine dehydrogenase: NT6N_17430.
- L-Homoserine <=> L-Aspartate 4-semialdehyde. L-Homoserine + NADP+ <=> L-Aspartate 4-semialdehyde + NADPH + H+ (R01775, EC 1.1.1.3). Catalysed by homoserine dehydrogenase: NT6N_17430.

[Modules complete in this genome]
- Lysine biosynthesis, DAP aminotransferase pathway, aspartate => lysine (M00527)
